Spliceosome - Pyrus x bretschneideri (Chinese white pear)
KEGG pathway pxb03040
Organism: Pyrus x bretschneideri (Chinese white pear) (Eukaryotes > Plants > Eudicots > Rose family)
Genes are placed on KEGG's reference pathway by orthology. The organism may not use every step.
Class: Genetic Information Processing > Transcription

After transcription, eukaryotic mRNA precursors contain protein-coding exons and noncoding introns. In the following splicing, introns are excised and exons are joined by a macromolecular complex, the spliceosome. The standard spliceosome is made up of five small nuclear ribonucleoproteins (snRNPs), U1, U2, U4, U5, and U6 snRNPs, and several spliceosome-associated proteins (SAPs). Spliceosomes are not a simple stable complex, but a dynamic family of particles that assemble on the mRNA precursor and help fold it into a conformation that allows transesterification to proceed. Various spliceosome forms (e.g. A-, B- and C-complexes) have been identified.

## Genes
103947816: DEAD-box ATP-dependent RNA helicase 42-like [K12811; EC 5.6.2.7]
103961771: DEAD-box ATP-dependent RNA helicase 42 [K12811; EC 5.6.2.7]
103939959: DEAD-box ATP-dependent RNA helicase 56-like [K12812; EC 5.6.2.7]
103927444: DEAD-box ATP-dependent RNA helicase 56-like isoform X1 [K12812; EC 5.6.2.7]
103946692: DEAD-box ATP-dependent RNA helicase 56 [K12812; EC 5.6.2.7]
103955257: DEAD-box ATP-dependent RNA helicase 56-like [K12812; EC 5.6.2.7]
103965576: DEAD-box ATP-dependent RNA helicase 56-like [K12812; EC 5.6.2.7]
103931362: pre-mRNA-splicing factor ATP-dependent RNA helicase DEAH1-like [K12813; EC 5.6.2.6]
103949638: pre-mRNA-splicing factor ATP-dependent RNA helicase DEAH1-like [K12813; EC 5.6.2.6]
103961484: pre-mRNA-splicing factor ATP-dependent RNA helicase DEAH7 [K12815; EC 5.6.2.6]
103958077: pre-mRNA-splicing factor ATP-dependent RNA helicase DEAH7-like [K12815; EC 5.6.2.6]
103953522: pre-mRNA-processing factor 17 isoform X1 [K12816]
103960125: pre-mRNA-splicing factor 18-like [K12817]
103957232: pre-mRNA-splicing factor 18-like [K12817]
103945407: probable pre-mRNA-splicing factor ATP-dependent RNA helicase DEAH5 [K12818; EC 5.6.2.6]
103947359: LOW QUALITY PROTEIN: pre-mRNA-splicing factor ATP-dependent RNA helicase DEAH10 [K12818; EC 5.6.2.6]
103960245: probable pre-mRNA-splicing factor ATP-dependent RNA helicase DEAH5 [K12818; EC 5.6.2.6]
103955642: ATP-dependent RNA helicase DEAH11, chloroplastic-like isoform X2 [K12818; EC 5.6.2.6]
103946051: pre-mRNA-splicing factor SLU7-A-like [K12819]
103931822: pre-mRNA-splicing factor SLU7-like isoform X1 [K12819]
103958889: pre-mRNA-splicing factor SLU7-A-like [K12819]
103953113: probable pre-mRNA-splicing factor ATP-dependent RNA helicase DEAH2 isoform X1 [K12820; EC 5.6.2.6]
103956871: probable pre-mRNA-splicing factor ATP-dependent RNA helicase DEAH2 isoform X1 [K12820; EC 5.6.2.6]
103952971: small nuclear ribonucleoprotein-associated protein B' [K11086]
103947571: small nuclear ribonucleoprotein Sm D1 [K11087]
103940219: small nuclear ribonucleoprotein Sm D2-like [K11096]
103963179: probable small nuclear ribonucleoprotein Sm D2 isoform X2 [K11096]
103927018: small nuclear ribonucleoprotein SmD3b [K11088]
103943800: probable small nuclear ribonucleoprotein F [K11098]
103946399: probable small nuclear ribonucleoprotein F [K11098]
103934960: probable small nuclear ribonucleoprotein G [K11099]
103929483: probable small nuclear ribonucleoprotein G [K11099]
103966418: probable small nuclear ribonucleoprotein G [K11099]
103966428: probable small nuclear ribonucleoprotein G [K11099]
103956456: probable small nuclear ribonucleoprotein G [K11099]
103947502: U1 small nuclear ribonucleoprotein 70 kDa-like isoform X1 [K11093]
103941520: U1 small nuclear ribonucleoprotein 70 kDa-like [K11093]
103960816: U1 small nuclear ribonucleoprotein 70 kDa-like isoform X1 [K11093]
103928388: U1 small nuclear ribonucleoprotein A-like [K11091]
103928408: U1 small nuclear ribonucleoprotein A-like [K11091]
103940415: U1 small nuclear ribonucleoprotein A-like [K11091]
103951447: pre-mRNA-processing protein 40A [K12821]
103941870: pre-mRNA-processing protein 40A-like [K12821]
103928081: LOW QUALITY PROTEIN: pre-mRNA-processing protein 40B-like [K12821]
103953520: RNA-binding protein 25 isoform X1 [K12822]
103926948: DEAD-box ATP-dependent RNA helicase 14 [K12823; EC 5.6.2.7]
103946019: DEAD-box ATP-dependent RNA helicase 20-like isoform X1 [K12823; EC 5.6.2.7]
103953047: DEAD-box ATP-dependent RNA helicase 30-like [K12823; EC 5.6.2.7]
103940757: DEAD-box ATP-dependent RNA helicase 40-like isoform X1 [K12823; EC 5.6.2.7]
103952260: DEAD-box ATP-dependent RNA helicase 20-like [K12823; EC 5.6.2.7]
103937554: DEAD-box ATP-dependent RNA helicase 20-like [K12823; EC 5.6.2.7]
103956928: DEAD-box ATP-dependent RNA helicase 20-like [K12823; EC 5.6.2.7]
103963307: DEAD-box ATP-dependent RNA helicase 20-like isoform X1 [K12823; EC 5.6.2.7]
103961244: DEAD-box ATP-dependent RNA helicase 46 isoform X1 [K12823; EC 5.6.2.7]
103965833: DEAD-box ATP-dependent RNA helicase 14-like [K12823; EC 5.6.2.7]
103963970: DEAD-box ATP-dependent RNA helicase 14-like [K12823; EC 5.6.2.7]
103957166: DEAD-box ATP-dependent RNA helicase 20 [K12823; EC 5.6.2.7]
103939194: DEAD-box ATP-dependent RNA helicase 14-like [K12823; EC 5.6.2.7]
103939195: DEAD-box ATP-dependent RNA helicase 14-like [K12823; EC 5.6.2.7]
103943191: pre-mRNA-processing protein 40C [K12824]
103945404: transcription initiation factor TFIID subunit 15b-like isoform X1 [K13098]
103958964: transcription initiation factor TFIID subunit 15b-like isoform X1 [K13098]
103950362: U2 small nuclear ribonucleoprotein A'-like [K11092]
103944729: U2 small nuclear ribonucleoprotein A'-like [K11092]
103945622: U2 small nuclear ribonucleoprotein B''-like [K11094]
103958935: U2 small nuclear ribonucleoprotein B''-like [K11094]
103942402: splicing factor 3A subunit 2-like [K12826]
103939599: splicing factor 3A subunit 2-like [K12826]
103943426: splicing factor SF3a60 homolog [K12827]
103948027: splicing factor SF3a60 homolog [K12827]
103967221: splicing factor SF3a60 homolog [K12827]
103927772: LOW QUALITY PROTEIN: splicing factor 3B subunit 1-like [K12828]
103927916: splicing factor 3B subunit 2 [K12829]
103928534: pre-mRNA-splicing factor RSE1 [K12830]
103928573: splicing factor 3B subunit 3-like [K12830]
103948361: splicing factor 3B subunit 3-like [K12830]
103942326: uncharacterized protein LOC103942326 [K12830]
103936762: splicing factor 3B subunit 3-like [K12830]
103943261: splicing factor 3B subunit 4 [K12831]
103962239: splicing factor 3B subunit 4 [K12831]
103931014: uncharacterized protein At4g14342-like [K12832]
103951364: uncharacterized protein At4g14342 [K12832]
103934994: uncharacterized protein At4g14342-like [K12832]
103956264: uncharacterized protein At4g14342-like [K12832]
103949668: splicing factor 3B subunit 6-like protein [K12833]
103953088: splicing factor 3B subunit 6-like protein [K12833]
103931223: PHD finger-like domain-containing protein 5B [K12834]
103957706: PHD finger-like domain-containing protein 5B [K12834]
103957732: PHD finger-like domain-containing protein 5B [K12834]
103966311: PHD finger-like domain-containing protein 5B [K12834]
103965142: PHD finger-like domain-containing protein 5B [K12834]
103941454: DEAD-box ATP-dependent RNA helicase 24-like [K12835; EC 5.6.2.7]
103959944: DEAD-box ATP-dependent RNA helicase 24-like [K12835; EC 5.6.2.7]
103929865: splicing factor U2af small subunit B-like [K12836]
103940873: splicing factor U2af small subunit B-like [K12836]
103944310: splicing factor U2af small subunit B-like [K12836]
103955167: splicing factor U2af small subunit B-like [K12836]
103961779: splicing factor U2af small subunit B-like [K12836]
103927045: splicing factor U2af large subunit A isoform X1 [K12837]
103947491: splicing factor U2af large subunit B-like isoform X1 [K12837]
103930153: splicing factor U2af large subunit B-like isoform X1 [K12837]
103960802: splicing factor U2af large subunit B [K12837]
103946409: survival of motor neuron-related-splicing factor 30-like isoform X1 [K12839]
103933409: survival of motor neuron-related-splicing factor 30-like isoform X1 [K12839]
103936289: DNA-damage-repair/toleration protein DRT111, chloroplastic-like [K12840]
103952381: DNA-damage-repair/toleration protein DRT111, chloroplastic-like [K12840]
103949714: protein RRC1-like isoform X1 [K12842]
103949740: protein RRC1-like isoform X1 [K12842]
103953448: protein RRC1-like isoform X1 [K12842]
103939613: sm-like protein LSM2 [K12621]
103936192: sm-like protein LSM2 [K12621]
103945955: sm-like protein LSM2 [K12621]
103935583: sm-like protein LSM3B [K12622]
103958012: sm-like protein LSM3B [K12622]
103934129: probable U6 snRNA-associated Sm-like protein LSm4 [K12623]
103934152: probable U6 snRNA-associated Sm-like protein LSm4 [K12623]
103928683: sm-like protein LSM5 [K12624]
103960526: sm-like protein LSM5 [K12624]
103949024: sm-like protein LSM36B [K12625]
103956024: sm-like protein LSM36B [K12625]
103945850: sm-like protein LSM7 [K12626]
103954881: sm-like protein LSM7 [K12626]
103942641: U6 snRNA-associated Sm-like protein LSm7 [K12626]
103931193: sm-like protein LSM8 [K12627]
103946839: sm-like protein LSM8 [K12627]
103928586: U4/U6 small nuclear ribonucleoprotein Prp3-like isoform X1 [K12843]
103936750: U4/U6 small nuclear ribonucleoprotein Prp3-like [K12843]
103948345: U4/U6 small nuclear ribonucleoprotein Prp3-like [K12843]
103938672: U4/U6 small nuclear ribonucleoprotein PRP4-like protein [K12662]
103952084: peptidyl-prolyl cis-trans isomerase CYP22 [K09567; EC 5.2.1.8]
103961873: peptidyl-prolyl cis-trans isomerase CYP22-like [K09567; EC 5.2.1.8]
103952649: U4/U6 small nuclear ribonucleoprotein Prp31 [K12844]
103936719: NHP2-like protein 1 [K12845]
103958302: NHP2-like protein 1 isoform X2 [K12845]
103968011: LOW QUALITY PROTEIN: U4/U6.U5 small nuclear ribonucleoprotein 27 kDa protein [K12846]
103944888: U4/U6.U5 tri-snRNP-associated protein 2-like [K12847]
103948263: U4/U6.U5 tri-snRNP-associated protein 2-like [K12847]
103959226: SART-1 family protein DOT2 [K11984]
103962303: zinc finger matrin-type protein 2 [K12848]
103930570: zinc finger matrin-type protein 2-like [K12848]
103930588: pre-mRNA-splicing factor 38 [K12849]
103950493: pre-mRNA-splicing factor 38B-like [K12850]
103940788: pre-mRNA-splicing factor 38B-like [K12850]
103937797: pre-mRNA-splicing factor 38B-like [K12850]
103940658: pre-mRNA-splicing factor 38B-like [K12850]
103930765: 110 kDa U5 small nuclear ribonucleoprotein component CLO-like [K12852]
103949142: 110 kDa U5 small nuclear ribonucleoprotein component CLO [K12852]
103930373: DExH-box ATP-dependent RNA helicase DExH12-like [K12854; EC 5.6.2.6]
103938533: DExH-box ATP-dependent RNA helicase DExH12-like [K12854; EC 5.6.2.6]
103948507: protein STABILIZED1-like [K12855]
103934621: protein STABILIZED1-like [K12855]
103939626: pre-mRNA-processing-splicing factor 8A [K12856]
103950482: U5 small nuclear ribonucleoprotein 40 kDa protein [K12857]
103958020: DEAD-box ATP-dependent RNA helicase 21 [K12858; EC 5.6.2.7]
103943226: thioredoxin-like protein YLS8 isoform X1 [K12859]
103927021: pre-mRNA-processing factor 19-like [K10599; EC 2.3.2.27]
103927029: pre-mRNA-processing factor 19-like [K10599; EC 2.3.2.27]
103948660: pre-mRNA-processing factor 19-like isoform X1 [K10599; EC 2.3.2.27]
103954361: cell division cycle 5-like protein isoform X1 [K12860]
103950597: pre-mRNA-splicing factor SPF27 homolog [K12861]
103939429: pre-mRNA-splicing factor SPF27 homolog [K12861]
103943667: protein pleiotropic regulatory locus 1 [K12862]
103940353: protein CWC15 homolog [K12863]
103956918: protein CWC15 homolog [K12863]
103937383: beta-catenin-like protein 1 [K12864]
103931725: beta-catenin-like protein 1 [K12864]
103945002: heat shock 70 kDa protein 6, chloroplastic-like [K03283]
103929472: heat shock cognate 70 kDa protein-like isoform X1 [K03283]
103931072: probable mediator of RNA polymerase II transcription subunit 37e [K03283]
103945383: heat shock 70 kDa protein-like [K03283]
103945384: heat shock 70 kDa protein-like [K03283]
103946362: stromal 70 kDa heat shock-related protein, chloroplastic-like [K03283]
103949050: heat shock 70 kDa protein-like [K03283]
103935268: heat shock cognate 70 kDa protein-like [K03283]
103935280: heat shock cognate 70 kDa protein-like [K03283]
103935290: heat shock cognate 70 kDa protein-like [K03283]
103935315: heat shock cognate 70 kDa protein-like [K03283]
103935325: heat shock cognate 70 kDa protein-like [K03283]
103948411: heat shock cognate 70 kDa protein 2 [K03283]
103948414: heat shock cognate 70 kDa protein-like [K03283]
103944940: heat shock cognate 70 kDa protein 2-like [K03283]
103945001: stromal 70 kDa heat shock-related protein, chloroplastic [K03283]
103956001: heat shock 70 kDa protein [K03283]
103956439: heat shock cognate 70 kDa protein-like isoform X1 [K03283]
103956440: heat shock cognate 70 kDa protein-like isoform X1 [K03283]
103956441: heat shock 70 kDa protein 18-like [K03283]
103966404: heat shock 70 kDa protein 18-like [K03283]
103963573: probable mediator of RNA polymerase II transcription subunit 37e [K03283]
103963598: heat shock cognate 70 kDa protein-like [K03283]
103928008: uncharacterized protein LOC103928008 [K12865]
103966214: uncharacterized protein LOC103966214 [K12865]
103943890: SNW/SKI-interacting protein [K06063]
103965461: pre-mRNA-splicing factor SYF1 [K12867]
103946626: pre-mRNA-splicing factor syf2 [K12868]
103928867: crooked neck-like protein 1 [K12869]
103943754: crooked neck-like protein 1 [K12869]
103941207: LOW QUALITY PROTEIN: crooked neck-like protein 1 [K12869]
103949653: crooked neck-like protein 1 [K12869]
103949656: crooked neck-like protein 1 isoform X1 [K12869]
103965319: pre-mRNA-splicing factor ISY1 homolog [K12870]
103941071: peptidyl-prolyl cis-trans isomerase CYP18-2-like [K12733; EC 5.2.1.8]
103941080: peptidyl-prolyl cis-trans isomerase CYP18-2-like isoform X1 [K12733; EC 5.2.1.8]
103961677: peptidyl-prolyl cis-trans isomerase CYP18-2-like [K12733; EC 5.2.1.8]
103962094: peptidyl-prolyl cis-trans isomerase CYP18-2 [K12733; EC 5.2.1.8]
103946846: coiled-coil domain-containing protein 12 isoform X1 [K12871]
103966629: zinc finger CCCH domain-containing protein 40-like [K12872]
103933131: zinc finger CCCH domain-containing protein 40-like [K12872]
103926625: zinc finger CCCH domain-containing protein 40-like [K12872]
103943179: zinc finger CCCH domain-containing protein 40-like [K12872]
103944281: protein BUD31 homolog 1-like [K12873]
103955217: protein BUD31 homolog 1-like [K12873]
103955569: protein BUD31 homolog 1 [K12873]
103956390: protein BUD31 homolog 1-like [K12873]
103963644: protein BUD31 homolog 1 [K12873]
103929024: intron-binding protein aquarius-like [K12874]
103945572: LOW QUALITY PROTEIN: intron-binding protein aquarius [K12874]
103957662: intron-binding protein aquarius-like [K12874]
103934089: apoptotic chromatin condensation inducer in the nucleus [K12875]
103964999: DEAD-box ATP-dependent RNA helicase 2-like [K13025; EC 5.6.2.7]
103943203: DEAD-box ATP-dependent RNA helicase 2 [K13025; EC 5.6.2.7]
103959449: eukaryotic initiation factor 4A-3-like [K13025; EC 5.6.2.7]
103953182: RNA-binding protein 8A-like [K12876]
103940311: uncharacterized RNA-binding protein C23A1.09-like [K12876]
103955892: uncharacterized RNA-binding protein C23A1.09-like [K12876]
103963792: uncharacterized RNA-binding protein C23A1.09-like [K12876]
103962251: protein mago nashi homolog [K12877]
103963065: protein mago nashi homolog [K12877]
103944397: THO complex subunit 1 [K12878]
103961040: THO complex subunit 2 [K12879]
103940394: THO complex subunit 3 [K12880]
103967585: THO complex subunit 3 [K12880]
103948395: THO complex subunit 4A-like [K12881]
103944954: THO complex subunit 4A-like [K12881]
103948973: THO complex subunit 4A-like [K12881]
103927252: THO complex subunit 4D isoform X1 [K12881]
103939112: THO complex subunit 4A-like [K12881]
103961012: THO complex subunit 4D-like [K12881]
103930869: nuclear cap-binding protein subunit 1-like [K12882]
103946972: nuclear cap-binding protein subunit 1-like [K12882]
103941983: nuclear cap-binding protein subunit 1-like [K12882]
103941984: nuclear cap-binding protein subunit 1-like [K12882]
103929547: nuclear cap-binding protein subunit 1-like [K12882]
103947902: nuclear cap-binding protein subunit 2-like [K12883]
103945448: nuclear cap-binding protein subunit 2-like [K12883]
103926971: heterogeneous nuclear ribonucleoprotein A1 isoform X1 [K12741]
103927470: heterogeneous nuclear ribonucleoprotein 1-like [K12741]
103927936: UBP1-associated protein 2C-like [K12741]
103944102: UBP1-associated protein 2C-like [K12741]
103951799: heterogeneous nuclear ribonucleoprotein 1-like [K12741]
103930642: glycine-rich RNA-binding protein 4, mitochondrial-like [K12741]
103928955: UBP1-associated protein 2A-like [K12741]
103937722: glycine-rich RNA-binding protein 4, mitochondrial-like [K12741]
103932359: UBP1-associated protein 2C-like [K12741]
103956909: heterogeneous nuclear ribonucleoprotein 1 isoform X2 [K12741]
103959109: UBP1-associated protein 2A-like [K12741]
103957922: UBP1-associated protein 2A [K12741]
103928430: serine/arginine-rich-splicing factor SR34-like isoform X2 [K12890]
103943362: serine/arginine-rich splicing factor SR34A [K12890]
103930604: serine/arginine-rich splicing factor SR30-like isoform X2 [K12890]
103951590: serine/arginine-rich splicing factor SR34A-like [K12890]
103965295: serine/arginine-rich splicing factor SR30-like [K12890]
103936417: serine/arginine-rich splicing factor SC35-like isoform X1 [K12891]
103962198: serine/arginine-rich splicing factor SC35-like [K12891]
103927204: serine/arginine-rich splicing factor RS31-like [K12893]
103935489: serine/arginine-rich splicing factor RS41-like isoform X2 [K12893]
103933302: serine/arginine-rich splicing factor RS41-like isoform X1 [K12893]
103960525: serine/arginine-rich splicing factor RS41-like isoform X1 [K12893]
103964246: serine/arginine-rich splicing factor RS31 isoform X1 [K12893]
103953511: serine/arginine-rich splicing factor RSZ21 isoform X1 [K12896]
103928594: serine/arginine-rich splicing factor RS2Z32-like isoform X1 [K12896]
103944564: serine/arginine-rich splicing factor RSZ22A-like [K12896]
103944583: serine/arginine-rich splicing factor RSZ22A-like isoform X1 [K12896]
103953595: serine/arginine-rich splicing factor RSZ22-like [K12896]
103933828: serine/arginine-rich splicing factor RS2Z33-like isoform X1 [K12896]
103948340: serine/arginine-rich splicing factor RS2Z32-like isoform X2 [K12896]
103957530: serine/arginine-rich splicing factor RSZ22-like [K12896]
103936694: serine/arginine-rich splicing factor SR45a [K12897]
103963876: serine/arginine-rich splicing factor SR45a-like isoform X1 [K12897]
103963882: serine/arginine-rich splicing factor SR45a-like isoform X1 [K12897]
103929583: serine/arginine-rich splicing factor SR45a-like isoform X1 [K12897]
103953432: serine/arginine-rich splicing factor SR45a-like isoform X1 [K12897]
103943597: serine/arginine-rich SC35-like splicing factor SCL28 isoform X1 [K12900]
103928537: serine/arginine-rich SC35-like splicing factor SCL33 [K12900]
103948428: serine/arginine-rich SC35-like splicing factor SCL30 isoform X1 [K12900]
103935469: serine/arginine-rich SC35-like splicing factor SCL30 isoform X1 [K12900]
103954043: serine/arginine-rich SC35-like splicing factor SCL30A [K12900]
103964431: serine/arginine-rich SC35-like splicing factor SCL30A [K12900]
103958536: serine/arginine-rich SC35-like splicing factor SCL28 isoform X1 [K12900]
